Organism: Achromobacter aloeverae. Proteins placed by automatic annotation (unreviewed entries).

Sub-pathway: (S)-malate from isocitrate
Step 2 of 2: malate synthase (EC 2.3.3.9). Genes: C7R54_04540 (A0A4Q1HQN2)
  glyoxylate + acetyl-CoA + H2O = (S)-malate + CoA + H(+) [RHEA:18181]

Pathway: glyoxylate cycle (carbohydrate metabolism) in Achromobacter aloeverae.
